A KEGG organism pathway
Organism: Thermaerobacillus caldiproteolyticus (Prokaryotes > Bacteria > Bacilli > Thermaerobacillus)
Projected from a reference pathway through KEGG orthologs, so not all of it need apply to this organism.

## Reactions
Chorismate <=> Isochorismate (R01717, EC 5.4.4.2). Catalysed by isochorismate synthase: dhbC (ISX45_04565); menaquinone-specific isochorismate synthase: ISX45_12670.
Isochorismate => (2S,3S)-2,3-Dihydro-2,3-dihydroxybenzoate. Isochorismate + H2O <=> (2S,3S)-2,3-Dihydro-2,3-dihydroxybenzoate + Pyruvate (R03037, EC 3.3.2.1). Catalysed by bifunctional isochorismate lyase / aryl carrier protein: ISX45_04575.
(2S,3S)-2,3-Dihydro-2,3-dihydroxybenzoate => 2,3-Dihydroxybenzoate. (2S,3S)-2,3-Dihydro-2,3-dihydroxybenzoate + NAD+ <=> 2,3-Dihydroxybenzoate + NADH + H+ (R01505, EC 1.3.1.28). Catalysed by 2,3-dihydro-2,3-dihydroxybenzoate dehydrogenase: ISX45_04560.
2,3-Dihydroxybenzoate => Enterochelin. 6 ATP + 3 2,3-Dihydroxybenzoate + 3 L-Serine <=> Enterochelin + 6 AMP + 6 Diphosphate (R07644, EC 6.3.2.14). Catalysed by bifunctional isochorismate lyase / aryl carrier protein: ISX45_04575; 2,3-dihydroxybenzoate---[aryl-carrier protein] ligase: ISX45_04570.

## Other genes on the map
ISX45_04580: amino acid adenylation domain-containing protein [K04780; EC 6.2.1.66]

Name of this pathway: Biosynthesis of siderophore group nonribosomal peptides - Thermaerobacillus caldiproteolyticus
KEGG pathway acai01053
Class: Metabolism > Metabolism of terpenoids and polyketides
